# Pentose phosphate pathway - Mycobacterium shottsii
KEGG pathway msho00030
Organism: Mycobacterium shottsii (Prokaryotes > Bacteria > Actinomycetota > Mycobacterium)
Projected from a reference pathway through KEGG orthologs, so not all of it need apply to this organism.
Class: Metabolism > Carbohydrate metabolism

The pentose phosphate pathway is a process of glucose turnover that produces NADPH as reducing equivalents and pentoses as essential parts of nucleotides. There are two different phases in the pathway. One is irreversible oxidative phase in which glucose-6P is converted to ribulose-5P by oxidative decarboxylation, and NADPH is generated. The other is reversible non-oxidative phase in which phosphorylated sugars are interconverted to generate xylulose-5P, ribulose-5P, and ribose-5P. Phosphoribosyl pyrophosphate (PRPP) formed from ribose-5P is an activated compound used in the biosynthesis of histidine and purine/pyrimidine nucleotides. This pathway map also shows the Entner-Doudoroff pathway where 6-P-gluconate is dehydrated and then cleaved into pyruvate and glyceraldehyde-3P.

Pentose phosphate pathway (Pentose phosphate cycle) (module M00004, complete in this genome):
1. beta-D-Glucose 6-phosphate => D-Glucono-1,5-lactone 6-phosphate. beta-D-Glucose 6-phosphate + NADP+ <=> D-Glucono-1,5-lactone 6-phosphate + NADPH + H+ (R02736, EC 1.1.1.363, 1.1.1.49). Catalysed by glucose-6-phosphate 1-dehydrogenase: zwf1 (MSHO_17220), zwf2 (MSHO_34950). Alternatively: beta-D-Glucose 6-phosphate + NAD+ <=> D-Glucono-1,5-lactone 6-phosphate + NADH + H+ (R10907, EC 1.1.1.363). Catalysed by glucose-6-phosphate 1-dehydrogenase: zwf1, zwf2.
2. D-Glucono-1,5-lactone 6-phosphate => 6-Phospho-D-gluconate. D-Glucono-1,5-lactone 6-phosphate + H2O <=> 6-Phospho-D-gluconate (R02035, EC 3.1.1.31). Catalysed by 6-phosphogluconolactonase: pgl (MSHO_34930).
3. 6-Phospho-D-gluconate => D-Ribulose 5-phosphate. 6-Phospho-D-gluconate + NADP+ <=> D-Ribulose 5-phosphate + CO2 + NADPH + H+ (R01528, EC 1.1.1.44). Catalysed by 6-phosphogluconate dehydrogenase: gnd2 (MSHO_17230), gnd1 (MSHO_40560). Alternatively: 6-Phospho-D-gluconate + NAD+ <=> D-Ribulose 5-phosphate + CO2 + NADH + H+ (R10221, EC 1.1.1.343). Catalysed by 6-phosphogluconate dehydrogenase: gnd2, gnd1.
4. D-Ribulose 5-phosphate <=> D-Xylulose 5-phosphate (R01529, EC 5.1.3.1). Catalysed by ribulose-phosphate 3-epimerase: rpe (MSHO_34590).
5. From the product of step 3: D-Ribulose 5-phosphate <=> D-Ribose 5-phosphate. D-Ribose 5-phosphate <=> D-Ribulose 5-phosphate (R01056, EC 5.3.1.6). Catalysed by ribose 5-phosphate isomerase B: rpiB (MSHO_31110).
6. D-Ribose 5-phosphate + D-Xylulose 5-phosphate <=> Sedoheptulose 7-phosphate + D-Glyceraldehyde 3-phosphate. Sedoheptulose 7-phosphate + D-Glyceraldehyde 3-phosphate <=> D-Ribose 5-phosphate + D-Xylulose 5-phosphate (R01641, EC 2.2.1.1). Catalysed by transketolase: tkt (MSHO_34970).
7. Sedoheptulose 7-phosphate + D-Glyceraldehyde 3-phosphate <=> D-Erythrose 4-phosphate + D-Fructose 6-phosphate (R08575, EC 2.2.1.2). Catalysed by transaldolase: tal (MSHO_34960).
8. D-Erythrose 4-phosphate + D-Xylulose 5-phosphate <=> D-Fructose 6-phosphate + D-Glyceraldehyde 3-phosphate. D-Fructose 6-phosphate + D-Glyceraldehyde 3-phosphate <=> D-Erythrose 4-phosphate + D-Xylulose 5-phosphate (R01067, EC 2.2.1.1). Catalysed by transketolase: tkt.
9. D-Fructose 6-phosphate <=> alpha-D-Glucose 6-phosphate. alpha-D-Glucose 6-phosphate <=> D-Fructose 6-phosphate (R13199, EC 5.3.1.9). Catalysed by glucose-6-phosphate isomerase: pgi (MSHO_20430).
10. alpha-D-Glucose 6-phosphate <=> beta-D-Glucose 6-phosphate (R02739, EC 5.3.1.9). Catalysed by glucose-6-phosphate isomerase: pgi.

Formaldehyde assimilation, ribulose monophosphate pathway (module M00345, partly present):
1. D-Ribulose 5-phosphate + Formaldehyde <=> D-arabino-Hex-3-ulose 6-phosphate. Reaction R05338. No gene is listed for this step.
2. D-arabino-Hex-3-ulose 6-phosphate <=> D-Fructose 6-phosphate. Reaction R05339. No gene is listed for this step.
3. D-Fructose 6-phosphate => D-Fructose 1,6-bisphosphate. ATP + D-Fructose 6-phosphate <=> ADP + D-Fructose 1,6-bisphosphate (R00756, EC 2.7.1.11). Catalysed by ATP-dependent phosphofructokinase / diphosphate-dependent phosphofructokinase: pfkA (MSHO_55430).
4. D-Fructose 1,6-bisphosphate <=> D-Glyceraldehyde 3-phosphate. D-Fructose 1,6-bisphosphate <=> Glycerone phosphate + D-Glyceraldehyde 3-phosphate (R01068, EC 4.1.2.13). Catalysed by fructose-bisphosphate aldolase, class II: fba (MSHO_23950).

Further reactions:
D-Ribose 5-phosphate <=> 5-Phospho-alpha-D-ribose 1-diphosphate. ATP + D-Ribose 5-phosphate <=> AMP + 5-Phospho-alpha-D-ribose 1-diphosphate (R01049, EC 2.7.6.1). Catalysed by ribose-phosphate pyrophosphokinase: prs (MSHO_02600).
D-Xylulose 5-phosphate => D-Glyceraldehyde 3-phosphate. D-Xylulose 5-phosphate + Orthophosphate <=> Acetyl phosphate + D-Glyceraldehyde 3-phosphate + H2O (R01621, EC 4.1.2.9). Catalysed by xylulose-5-phosphate/fructose-6-phosphate phosphoketolase: xfp (MSHO_40930).
D-Fructose 6-phosphate <=> D-Fructose 1,6-bisphosphate. Diphosphate + D-Fructose 6-phosphate <=> Orthophosphate + D-Fructose 1,6-bisphosphate (R00764, EC 2.7.1.90). Catalysed by ATP-dependent phosphofructokinase / diphosphate-dependent phosphofructokinase: pfkA.
D-Fructose 1,6-bisphosphate => D-Fructose 6-phosphate. D-Fructose 1,6-bisphosphate + H2O <=> D-Fructose 6-phosphate + Orthophosphate (R00762, EC 3.1.3.11). Catalysed by fructose-1,6-bisphosphatase II: glpX (MSHO_01380); fructose-bisphosphatase: gpm2 (MSHO_59620).
alpha-D-Glucose 6-phosphate <=> beta-D-Fructose 6-phosphate (R02740, EC 5.3.1.9). Catalysed by glucose-6-phosphate isomerase: pgi.
D-Gluconic acid => 6-Phospho-D-gluconate. ATP + D-Gluconic acid <=> ADP + 6-Phospho-D-gluconate (R01737, EC 2.7.1.12). Catalysed by gluconokinase: aroK_2 (MSHO_44360).
alpha-D-Ribose 1-phosphate <=> D-Ribose 5-phosphate (R01057, EC 5.4.2.2). Catalysed by phosphoglucomutase: pgmA (MSHO_56270).
2-Deoxy-D-ribose 5-phosphate <=> D-Glyceraldehyde 3-phosphate. 2-Deoxy-D-ribose 5-phosphate <=> D-Glyceraldehyde 3-phosphate + Acetaldehyde (R01066, EC 4.1.2.4). Catalysed by deoxyribose-phosphate aldolase: deoC (MSHO_25470).

Compounds on the reference map, across all species:
Pyruvate; D-Glucose; D-Fructose 6-phosphate; D-Ribose 5-phosphate; D-Glyceraldehyde 3-phosphate; 5-Phospho-alpha-D-ribose 1-diphosphate; D-Ribose; 3-Phospho-D-glycerate; D-Glucono-1,5-lactone; D-Ribulose 5-phosphate; 2-Dehydro-3-deoxy-D-gluconate; beta-D-Glucose; D-Xylulose 5-phosphate; D-Gluconic acid; D-Glycerate; D-Erythrose 4-phosphate; 6-Phospho-D-gluconate; D-Fructose 1,6-bisphosphate; D-Glyceraldehyde; alpha-D-Ribose 1-phosphate; 2-Phospho-D-glycerate; alpha-D-Glucose 6-phosphate; 2-Deoxy-D-ribose 1-phosphate; 2-Deoxy-D-ribose 5-phosphate; D-Ribose 1,5-bisphosphate; beta-D-Glucose 6-phosphate; D-Ribulose 1,5-bisphosphate; 6-Phospho-2-dehydro-D-gluconate; D-Glucono-1,5-lactone 6-phosphate; Deoxyribose; Sedoheptulose; 2-Amino-2-deoxy-D-gluconate; 2-Dehydro-3-deoxy-6-phospho-D-gluconate; Sedoheptulose 7-phosphate; D-arabino-Hex-3-ulose 6-phosphate; 2-Keto-D-gluconic acid; D-Glucosaminate-6-phosphate

Modules complete in this genome:
Pentose phosphate pathway (Pentose phosphate cycle) (M00004)
PRPP biosynthesis, ribose-5P => PRPP (M00005)
Pentose phosphate pathway, oxidative phase, glucose-6P => ribulose-5P (M00006)
Pentose phosphate pathway, non-oxidative phase, fructose-6P => ribose-5P (M00007)

Related pathways:
Glycolysis / Gluconeogenesis; Pentose and glucuronate interconversions; Galactose metabolism; Purine metabolism; Pyrimidine metabolism; Histidine metabolism; Glyoxylate and dicarboxylate metabolism; Vitamin B6 metabolism
